# Protein modification > glycosylation > O-linked glycosylation > hydroxyproline O-linked glycosylation > arabinosyltransferase (RRA)

Organism: Lolium perenne
Source: MapMan bin assignment (PLAZA 5.0)

Genes assigned to this bin (2):
- V3.Lp_chr4_0G17212
- V3.Lp_chr2_0G5900

Identifier: 18.1.2.1.4
Parent bin: Protein modification > glycosylation > O-linked glycosylation > hydroxyproline O-linked glycosylation
